Fatty Acid Metabolism in Nocardia lijiangensis NBRC 108240
Subsystem of EMBL GEMs Nocardia lijiangensis NBRC 108240, a genome-scale metabolic model of Nocardia lijiangensis NBRC 108240. It holds 12 reactions and 7 genes.
The model file names no subsystems; reactions are grouped by the subsystem or pathway that their identifiers have in BiGG, VMH, KEGG or MetaCyc, so a group may be only a fragment of its pathway.

- H+ + NADPH + O2 + Palmitoyl-CoA (n-C16:0CoA) → 2 H2O + Hexadecenoyl-CoA (n-C16:1CoA) + NADP+ in the cytosol. Palmitoyl CoA desaturase  n C160CoA   n C161CoA (EC 1.14.19.1), encoded by WP_067848987.1.
- H+ + NADPH + O2 + Stearoyl-CoA (n-C18:0CoA) → 2 H2O + NADP+ + Octadecenoyl-CoA (n-C18:1CoA) in the cytosol. Stearoyl CoA desaturase  n C180CoA   n C181CoA (EC 1.14.19.1), encoded by WP_067840282.1.
- ATP + 9 CoA + 7 FAD + 8 H2O + 8 NAD+ + Octadecenoate (n-C18:1) → 9 Acetyl-CoA + AMP + 7 FADH2 + 8 H+ + 8 NADH + Diphosphate in the cytosol. FAO10, encoded by WP_067840930.1 and WP_067841341.1 and WP_067844770.1 and WP_067844772.1.
- ATP + 8 CoA + 6 FAD + 7 H2O + Hexadecenoate (n-C16:1) + 7 NAD+ → 8 Acetyl-CoA + AMP + 6 FADH2 + 7 H+ + 7 NADH + Diphosphate in the cytosol. FAO11, encoded by WP_067840930.1 and WP_067841341.1 and WP_067844770.1 and WP_067844772.1.
- Dodecanoate (n-C12:0) + 3 H+ + Malonyl-CoA + 2 NADPH → CO2 + CoA + H2O + 2 NADP+ + Tetradecanoate (n-C14:0) in the cytosol. Fatty acid synthase  n C140 (EC 2.3.1.85), encoded by WP_067840993.1.
- ATP + 7 CoA + 6 FAD + 6 H2O + 6 NAD+ + Tetradecanoate (n-C14:0) → 7 Acetyl-CoA + AMP + 6 FADH2 + 6 H+ + 6 NADH + Diphosphate in the cytosol. Fatty acid oxidation (tetradecanoate), encoded by WP_067840930.1 and WP_067841341.1 and WP_067844770.1 and WP_067844772.1.
- H2O + Phosphatidyl 1D myo inositol → 1,2-Diacyl-sn-glycerol (dihexadecanoyl, n-C16:0) + H+ + 1D-myo-Inositol 1-phosphate in the cytosol. PLCD, no gene assigned.
- H2O + Phosphatidylethanolamine (dihexadecanoyl, n-C16:0) → 2-Acyl-sn-glycero-3-phosphoethanolamine (n-C16:0) + H+ + Hexadecanoate (n-C16:0) in the cytosol. PLIPA1E160 (EC 3.1.1.32), no gene assigned.
- ATP + 8 CoA + 7 FAD + 7 H2O + Hexadecanoate (n-C16:0) + 7 NAD+ → 8 Acetyl-CoA + AMP + 7 FADH2 + 7 H+ + 7 NADH + Diphosphate in the cytosol. Fatty acid oxidation (n-C16:0), encoded by WP_067840930.1 and WP_067841341.1 and WP_067844770.1 and WP_067844772.1.
- H2O + Phosphatidylethanolamine (dioctadecanoyl, n-C18:0) → 2-Acyl-sn-glycero-3-phosphoethanolamine (n-C18:0) + H+ + Octadecanoate (n-C18:0) in the cytosol. PLIPA1E180 (EC 3.1.1.32), no gene assigned.
- ATP + 9 CoA + 8 FAD + 8 H2O + 8 NAD+ + Octadecanoate (n-C18:0) → 9 Acetyl-CoA + AMP + 8 FADH2 + 8 H+ + 8 NADH + Diphosphate in the cytosol. Fatty acid oxidation (octadecanoate), encoded by WP_067840930.1 and WP_067841341.1 and WP_067844770.1 and WP_067844772.1.
- 3 H+ + Malonyl-CoA + 2 NADPH + Octadecanoate (n-C18:0) → CO2 + CoA + H2O + 2 NADP+ + Arachidic acid in the cytosol. FAS200, no gene assigned.

Genes: WP_067848987.1, WP_067840282.1, WP_067840930.1, WP_067841341.1, WP_067844770.1, WP_067844772.1, WP_067840993.1